Lipoprotein biosynthesis (N-acyl transfer) in Limnohabitans planktonicus II-D5

Class: Protein modification. Proteins placed by automatic annotation (unreviewed entries).

Member: apolipoprotein N-acyltransferase (EC 2.3.1.269). Genes: lnt (H663_015820, A0A2T7UAD8)
  N-terminal S-1,2-diacyl-sn-glyceryl-L-cysteinyl-[lipoprotein] + a glycerophospholipid = N-acyl-S-1,2-diacyl-sn-glyceryl-L-cysteinyl-[lipoprotein] + a 2-acyl-sn-glycero-3-phospholipid + H(+) [RHEA:48228]
